Hspa13
Organism: Rattus norvegicus (translated from human by orthology)
Identifier: A0A8I6GM59

Regulation collected from pathway and interaction resources:
1. Binding partners, no direction known: A0A8I5ZR21 [HuRI, IntAct; PMID 25416956, 32296183]; A6J690 [HINT, HPRD, SPIKE; PMID 35914814, 16713569]; A6KL57 [BioGRID, HINT, HPRD, HuRI, IntAct, SPIKE; PMID 10675567, 35914814, 32296183, 16713569]; Sgtb [HINT, HuRI, IntAct; PMID 35914814, 32296183]; Ubqln1 [HINT, HPRD, HuRI, IntAct, SPIKE; PMID 35914814, 16189514, 21988832, 25416956, 32296183, 16713569]